Organism: Prosthecochloris vibrioformis. Proteins placed by automatic annotation (unreviewed entries).

Member: glycerol-3-phosphate dehydrogenase [NAD(P)(+)] (EC 1.1.1.94); glycerol-3-phosphate dehydrogenase (NAD(+)) (EC 1.1.1.8). Genes: gpsA (FGF68_00645, A0A5C4S4X1)
  sn-glycerol 3-phosphate + NAD(+) = dihydroxyacetone phosphate + NADH + H(+) [RHEA:11092]
  sn-glycerol 3-phosphate + NADP(+) = dihydroxyacetone phosphate + NADPH + H(+) [RHEA:11096]

Pathway: glycerophospholipid metabolism (membrane lipid metabolism) in Prosthecochloris vibrioformis.
